Hexose metabolism in Roseibium alexandrii DFL-11

Class: Carbohydrate metabolism. Proteins placed by automatic annotation (unreviewed entries).

Member: aldose 1-epimerase (EC 5.1.3.3). Genes: SADFL11_3738 (A0A5E8H3K6)
  alpha-D-glucose = beta-D-glucose [RHEA:10264]
